L-tryptophan biosynthesis in Rubripirellula lacrimiformis

Class: Amino-acid biosynthesis. Proteins placed by automatic annotation (unreviewed entries).

Sub-pathway: L-tryptophan from chorismate
Step 1 of 5: anthranilate synthase (EC 4.1.3.27). Genes: trpE (K227x_17280, A0A517N877)
  chorismate + L-glutamine = anthranilate + pyruvate + L-glutamate + H(+) [RHEA:21732]
Step 2 of 5: anthranilate phosphoribosyltransferase (EC 2.4.2.18). Genes: trpD (K227x_59510, A0A517NKF9)
  N-(5-phospho-beta-D-ribosyl)anthranilate + diphosphate = 5-phospho-alpha-D-ribose 1-diphosphate + anthranilate [RHEA:11768]
Step 3 of 5: phosphoribosylanthranilate isomerase (EC 5.3.1.24). Genes: trpF (K227x_39770, A0A517NEM1)
  N-(5-phospho-beta-D-ribosyl)anthranilate = 1-(2-carboxyphenylamino)-1-deoxy-D-ribulose 5-phosphate [RHEA:21540]
Step 4 of 5: indole-3-glycerol-phosphate synthase (EC 4.1.1.48). Genes: trpC (K227x_63770, A0A517NLD6)
  1-(2-carboxyphenylamino)-1-deoxy-D-ribulose 5-phosphate + H(+) = (1S,2R)-1-C-(indol-3-yl)glycerol 3-phosphate + CO2 + H2O [RHEA:23476]
Step 5 of 5: tryptophan synthase (EC 4.2.1.20). Genes: trpB (K227x_10340, A0A517N689), trpA (K227x_11560, A0A517N706)
  (1S,2R)-1-C-(indol-3-yl)glycerol 3-phosphate + L-serine = D-glyceraldehyde 3-phosphate + L-tryptophan + H2O [RHEA:10532]
